NAD Metabolism in Sedimentitalea nanhaiensis DSM 24252
Subsystem of EMBL GEMs Sedimentitalea nanhaiensis DSM 24252, a genome-scale metabolic model of Sedimentitalea nanhaiensis DSM 24252. It holds 5 reactions and 5 genes.
The model file names no subsystems; reactions are grouped by the subsystem or pathway that their identifiers have in BiGG, VMH, KEGG or MetaCyc, so a group may be only a fragment of its pathway.

- ATP + Deamino-NAD+ + L-Glutamine + H2O => AMP + L-Glutamate + H+ + Nicotinamide adenine dinucleotide + Diphosphate in the cytosol. Nicotinate-mononucleotide adenylyltransferase (EC 6.3.5.1), encoded by WP_027263234.1.
- H2O + NMN => Phosphate + N Ribosylnicotinamide C11H15N2O5 in the cytosol. Nicotinamide ribonucleotide phosphohydrolase (EC 3.1.3.5), encoded by WP_027261203.1 or WP_027261448.1 or WP_027263302.1.
- Phosphate + N Ribosylnicotinamide C11H15N2O5 <=> H+ + Nicotinamide + Alpha-D-Ribose 1-phosphate in the cytosol. Purine nucleoside phosphorylase (EC 2.4.2.1), encoded by WP_027263320.1.
- ATP + Nicotinate D-ribonucleoside => ADP + H+ + Nicotinate D-ribonucleotide in the cytosol. Nicotinate D-ribonucleotide synthase (ATP) (EC 2.7.1.173), encoded by WP_027261448.1 or WP_027263302.1.
- H2O + Nicotinate D-ribonucleotide => Phosphate + Nicotinate D-ribonucleoside in the cytosol. 5'-nucleotidase (EC 3.1.3.5), encoded by WP_027261203.1.